Amino acid metabolism > biosynthesis > aspartate family > aspartate-derived amino acids > threonine > threonine synthase
Utricularia gibba, MapMan bin assignment (PLAZA 5.0)

Identifier: 4.1.2.2.7.1
Parent bin: Amino acid metabolism > biosynthesis > aspartate family > aspartate-derived amino acids > threonine

Genes assigned to this bin (2):
- unitig_52.g17098
- unitig_62.g23761
